Organism: Marine Group I thaumarchaeote SCGC AAA799-N04. Proteins placed by automatic annotation (unreviewed entries).

Other members. Genes: AAA799N04_00087 (A0A081RQD2)

Pathway: protein glycosylation (protein modification) in Marine Group I thaumarchaeote SCGC AAA799-N04.
